Organism: Punica granatum
Source: MapMan bin assignment (PLAZA 5.0)

Genes assigned to this bin (1):
- PGR083G1823

MapMan bin: Cell cycle organisation > cell cycle control > cyclin-dependent regulation > cyclin activities > cyclin (CYCC)
Identifier: 13.1.1.1.3
Parent bin: Cell cycle organisation > cell cycle control > cyclin-dependent regulation > cyclin activities
